Cell wall organisation > sporopollenin > biosynthesis > medium-chain fatty acid hydroxylase (DEX2)
Aquilegia oxysepala, MapMan bin assignment (PLAZA 5.0)

Identifier: 21.8.1.7
Parent bin: Cell wall organisation > sporopollenin > biosynthesis

Genes assigned to this bin (1):
- Aqoxy6G02011
